Organism: Lapidilactobacillus dextrinicus DSM 20335. Proteins placed by automatic annotation (unreviewed entries).

Member: tRNA (guanine(46)-N(7))-methyltransferase (EC 2.1.1.33). Genes: trmB (FC84_GL001239, A0A0R2BPN0)
  guanosine(46) in tRNA + S-adenosyl-L-methionine = N(7)-methylguanosine(46) in tRNA + S-adenosyl-L-homocysteine [RHEA:42708]

Pathway: N(7)-methylguanine-tRNA biosynthesis (trna modification) in Lapidilactobacillus dextrinicus DSM 20335.
